Organism: Yersinia pestis CO92
Source: YPES214092Cyc 21.5 (computationally predicted pathway/genome database)

Steps:
1. N-acetyl-D-glucosamine 6-phosphate + H2O => D-glucosamine 6-phosphate + acetate (EC 3.5.1.25)
   enzyme: N-acetylglucosamine-6-phosphate deacetylase, encoded by nagA (YPO2626)
2. α-D-glucosamine 6-phosphate + H2O => β-D-fructofuranose 6-phosphate + ammonium (EC 3.5.99.6)
   enzyme: glucosamine-6-phosphate deaminase, encoded by nagB (YPO2627)

Genes (2): nagA, nagB

This is the pathway N-acetylglucosamine degradation I

Identifier: GLUAMCAT-PWY
Synonyms: glucosamine degradation; N-acetyl-glucosamine degradation
Pathway class: N-acetylglucosamine degradation
Part of: superpathway of N-acetylglucosamine, N-acetylmannosamine and N-acetylneuraminate degradation; N-acetylglucosamine degradation II
Linked pathways: N-acetyl-D-glucosamine 6-phosphate -> anhydromuropeptides recycling -> chitobiose degradation; D-glucosamine 6-phosphate -> a [PTS enzyme I]-Nπ-phospho-L-histidine [in] + D-glucosamine [out] => D-glucosamine 6-phosphate [in] + a [PTS enzyme I]-L-histidine [in]
Evidence: computational
